Organism: Solidesulfovibrio carbinoliphilus subsp. oakridgensis. Proteins placed by automatic annotation (unreviewed entries).

Sub-pathway: L-homocysteine from S-adenosyl-L-homocysteine
Step 1 of 1: adenosylhomocysteinase (EC 3.13.2.1). Genes: ahcY (DFW101_2211, G7QA66)
  S-adenosyl-L-homocysteine + H2O = L-homocysteine + adenosine [RHEA:21708]

Pathway: L-homocysteine biosynthesis (amino-acid biosynthesis) in Solidesulfovibrio carbinoliphilus subsp. oakridgensis.
